Phenylalanine metabolism - Serratia sarumanii
KEGG pathway ssar00360
Organism: Serratia sarumanii (Prokaryotes > Bacteria > Enterobacteria > Serratia)
Genes are placed on KEGG's reference pathway by orthology. The organism may not use every step.
Only part of this genome's gene assignments is listed here.
Class: Metabolism > Amino acid metabolism

## Phenylacetate degradation, phenylaxetate => acetyl-CoA/succinyl-CoA (module M00878, complete in this genome)
1. Phenylacetic acid => Phenylacetyl-CoA. ATP + Phenylacetic acid + CoA <=> AMP + Diphosphate + Phenylacetyl-CoA (R02539, EC 6.2.1.30). Catalysed by phenylacetate-CoA ligase: paaF (SSARUM_002997).
2. Phenylacetyl-CoA => 2-(1,2-Epoxy-1,2-dihydrophenyl)acetyl-CoA. Phenylacetyl-CoA + Oxygen + NADPH + H+ <=> 2-(1,2-Epoxy-1,2-dihydrophenyl)acetyl-CoA + H2O + NADP+ (R09838, EC 1.14.13.149). Catalysed by ring-1,2-phenylacetyl-CoA epoxidase subunit PaaA: paaA (SSARUM_002987); ring-1,2-phenylacetyl-CoA epoxidase subunit PaaB: paaB (SSARUM_002988); ring-1,2-phenylacetyl-CoA epoxidase subunit PaaC: paaC (SSARUM_002989); ring-1,2-phenylacetyl-CoA epoxidase subunit PaaD: paaJ (SSARUM_002990); ring-1,2-phenylacetyl-CoA epoxidase subunit PaaE: paaK (SSARUM_002991).
3. 2-(1,2-Epoxy-1,2-dihydrophenyl)acetyl-CoA <=> 2-Oxepin-2(3H)-ylideneacetyl-CoA (R09837, EC 5.3.3.18). Catalysed by 2-(1,2-epoxy-1,2-dihydrophenyl)acetyl-CoA isomerase: paaG (SSARUM_002993).
4. 2-Oxepin-2(3H)-ylideneacetyl-CoA => 3-Oxo-5,6-dehydrosuberyl-CoA semialdehyde. 2-Oxepin-2(3H)-ylideneacetyl-CoA + H2O <=> 3-Oxo-5,6-dehydrosuberyl-CoA semialdehyde (R09836, EC 3.3.2.12). Catalysed by oxepin-CoA hydrolase / 3-oxo-5,6-dehydrosuberyl-CoA semialdehyde dehydrogenase: paaZ (SSARUM_002986).
5. 3-Oxo-5,6-dehydrosuberyl-CoA semialdehyde => 3-Oxo-5,6-dehydrosuberyl-CoA. 3-Oxo-5,6-dehydrosuberyl-CoA semialdehyde + NADP+ + H2O <=> 3-Oxo-5,6-dehydrosuberyl-CoA + NADPH + H+ (R09820, EC 1.2.1.91). Catalysed by oxepin-CoA hydrolase / 3-oxo-5,6-dehydrosuberyl-CoA semialdehyde dehydrogenase: paaZ.
6. 3-Oxo-5,6-dehydrosuberyl-CoA => 5-Carboxy-2-pentenoyl-CoA. 3-Oxo-5,6-dehydrosuberyl-CoA + CoA <=> 5-Carboxy-2-pentenoyl-CoA + Acetyl-CoA (R09839, EC 2.3.1.223). Catalysed by 3-oxo-5,6-didehydrosuberyl-CoA/3-oxoadipyl-CoA thiolase: pcaF (SSARUM_002996); 2-(1,2-epoxy-1,2-dihydrophenyl)acetyl-CoA isomerase: paaG.
7. 5-Carboxy-2-pentenoyl-CoA => (3S)-3-Hydroxyadipyl-CoA. 5-Carboxy-2-pentenoyl-CoA + H2O <=> (3S)-3-Hydroxyadipyl-CoA (R06942, EC 4.2.1.17). Catalysed by enoyl-CoA hydratase: SSARUM_002992.
8. (3S)-3-Hydroxyadipyl-CoA => 3-Oxoadipyl-CoA. (3S)-3-Hydroxyadipyl-CoA + NAD+ <=> 3-Oxoadipyl-CoA + NADH + H+ (R06941, EC 1.1.1.157). Catalysed by 3-hydroxybutyryl-CoA dehydrogenase: SSARUM_000511, SSARUM_001753, SSARUM_002994.
9. 3-Oxoadipyl-CoA => Succinyl-CoA. Succinyl-CoA + Acetyl-CoA <=> CoA + 3-Oxoadipyl-CoA (R00829, EC 2.3.1.174). Catalysed by 3-oxo-5,6-didehydrosuberyl-CoA/3-oxoadipyl-CoA thiolase: pcaF.

## Further reactions
- trans-Cinnamate => cis-3-(3-Carboxyethenyl)-3,5-cyclohexadiene-1,2-diol. trans-Cinnamate + Oxygen + NADH + H+ <=> cis-3-(3-Carboxyethenyl)-3,5-cyclohexadiene-1,2-diol + NAD+ (R06783, EC 1.14.12.19). Catalysed by 3-phenylpropionate/trans-cinnamate dioxygenase ferredoxin reductase component: SSARUM_003963.
- Phenylpropanoate => cis-3-(Carboxy-ethyl)-3,5-cyclo-hexadiene-1,2-diol. Phenylpropanoate + Oxygen + NADH + H+ <=> cis-3-(Carboxy-ethyl)-3,5-cyclo-hexadiene-1,2-diol + NAD+ (R06782, EC 1.14.12.19). Catalysed by 3-phenylpropionate/trans-cinnamate dioxygenase ferredoxin reductase component: SSARUM_003963.
- Phenylacetyl-CoA => Phenylacetic acid. Phenylacetyl-CoA + H2O <=> Phenylacetic acid + CoA (R09840, EC 3.1.2.-). Catalysed by acyl-CoA thioesterase: paaI (SSARUM_002995).
- Phenyllactate <=> Phenylpyruvate. Phenyllactate + NAD+ <=> Phenylpyruvate + NADH + H+ (R01370, EC 1.1.1.237). Catalysed by hydroxycarboxylate dehydrogenase B: SSARUM_001952.
- Phenylpyruvate <=> L-Phenylalanine. L-Phenylalanine + 2-Oxoglutarate <=> Phenylpyruvate + L-Glutamate (R00694, EC 2.6.1.1, 2.6.1.57, 2.6.1.9). Catalysed by aspartate aminotransferase: SSARUM_001681; histidinol-phosphate aminotransferase: hisC (SSARUM_001551); aromatic-amino-acid transaminase: SSARUM_003001, SSARUM_004310.
- D-Phenylalanine => Phenylpyruvate. D-Phenylalanine + H2O + Quinone <=> Phenylpyruvate + Ammonia + Hydroquinone (R01374, EC 1.4.5.1). Catalysed by D-amino-acid dehydrogenase: SSARUM_002671.
- Phenylacetaldehyde <=> Phenylacetic acid. Phenylacetaldehyde + NAD+ + H2O <=> Phenylacetic acid + NADH + H+ (R02536, EC 1.2.1.39). Catalysed by phenylacetaldehyde dehydrogenase: SSARUM_000879.
- 2-Phenylacetamide => Phenylacetic acid. 2-Phenylacetamide + H2O <=> Phenylacetic acid + Ammonia (R02540, EC 3.5.1.4). Catalysed by amidase: SSARUM_004582.
- L-Phenylalanine => N-Acetyl-L-phenylalanine. Acetyl-CoA + L-Phenylalanine <=> CoA + N-Acetyl-L-phenylalanine (R00693, EC 2.3.1.53). Catalysed by L-phenylalanine/L-methionine N-acetyltransferase: SSARUM_004520.
- L-Phenylalanine => 2-Phenylacetamide. L-Phenylalanine + Oxygen <=> 2-Phenylacetamide + CO2 (R00698, EC 1.11.1.21). Catalysed by catalase-peroxidase: katG (SSARUM_003112).
- Phenyllactate <=> Phenylpyruvate. Phenyllactate + NADP+ <=> Phenylpyruvate + NADPH + H+ (R01371, EC 1.1.1.237). Catalysed by hydroxycarboxylate dehydrogenase B: SSARUM_001952.

## Modules complete in this genome
- Phenylacetate degradation, phenylaxetate => acetyl-CoA/succinyl-CoA (M00878)
